serine racemization

Organism: Arabidopsis thaliana Ler
Source: LerCyc enzyme list, placed on PMN pathways by enzyme name (computationally predicted pathway/genome database)

Reaction steps:
1. L-serine <=> D-serine (EC 5.1.1.10, 5.1.1.18; 5.1.1.18-RXN)
   enzyme: serine racemase, encoded by GENE-AXX17_AT4G13110

Genes (1): GENE-AXX17_AT4G13110

Identifier: PWY-8140
Pathway class: Other Amino Acid Biosynthesis
Evidence in the reference record: experimental
